Thiamine metabolism in unclassified Prevotella (metagenomic species pangenome msp_0081)
Subsystem of Gut microbiome atlas model msp_0081, a genome-scale metabolic model of unclassified Prevotella (metagenomic species pangenome msp_0081). It holds 12 reactions.
The model file names no subsystems; reactions are grouped by the subsystem or pathway that their identifiers have in BiGG, VMH, KEGG or MetaCyc, so a group may be only a fragment of its pathway.

1. 1-Deoxy-D-xylulose-5-phosphate pyruvate-lyase (carboxylating), EC 2.2.1.7
   Pyruvate + H+ + Glyceraldehyde3-phosphate → CO2 + 1-deoxy-D-xylulose5-phosphate  (cytosol)

2. L-cysteine:[ThiI] sulfurtransferase, EC 2.8.1.7
   L-Cysteine + C15811 ⇌ L-Alanine + C15812  (cytosol)

3. Thiamin diphosphate phosphohydrolase, EC 3.6.1.15
   H2O + TPP → Phosphate + H+ + Thiamine phosphate  (cytosol)

4. ATP:thiamin-phosphate phosphotransferase, EC 2.7.4.16
   ATP + Thiamine phosphate ⇌ ADP + TPP  (cytosol)

5. ATP:thiamin pyrophosphotransferase, EC 2.7.4.15, 2.7.6.2
   ATP + TPP ⇌ ADP + Thiamin triphosphate  (cytosol)

6. thiamin phosphatase, extracellular, EC 3.1.3.-, 3.1.3.2
   H2O + Thiamine phosphate → Phosphate + H+ + Thiamin  (cytosol)

7. ATP:thiamin pyrophosphotransferase, EC 2.7.6.2
   ATP + Thiamin → AMP + TPP  (cytosol)

8. Thiamin hydrolase, EC 3.5.99.2
   H2O + Thiamin → H+ + Toxopyrimidine + 4-Methyl-5--2-hydroxyethyl-thiazole  (cytosol)

9. ATP:4-amino-5-hydroxymethyl-2-methylpyrimidine 5-phosphotransferase, EC 2.7.1.49
   ATP + Toxopyrimidine → ADP + 4-Amino-5-phosphomethyl-2-methylpyrimidine  (cytosol)

10. ATP:4-amino-2-methyl-5-phosphomethylpyrimidine phosphotransferase, EC 2.7.4.7
   ATP + 4-Amino-5-phosphomethyl-2-methylpyrimidine ⇌ ADP + 4-Amino-2-methyl-5-diphosphomethylpyrimidine  (cytosol)

11. 2-Methyl-4-amino-5-hydroxymethylpyrimidine-diphosphate:4-methyl-5-, EC 2.5.1.3
   H+ + 4-Methyl-5--2-phosphoethyl-thiazole + 4-Amino-2-methyl-5-diphosphomethylpyrimidine ⇌ PPi + Thiamine phosphate  (cytosol)

12. ATP:4-methyl-5-(2-hydroxyethyl)-thiazole 2-phosphotransferase, EC 2.7.1.50
   ATP + 4-Methyl-5--2-hydroxyethyl-thiazole → ADP + 4-Methyl-5--2-phosphoethyl-thiazole  (cytosol)